N(7)-methylguanine-tRNA biosynthesis in Phaeocystidibacter marisrubri

Class: tRNA modification. Proteins placed by automatic annotation (unreviewed entries).

Member: tRNA (guanine(46)-N(7))-methyltransferase (EC 2.1.1.33). Genes: trmB (F8C82_10775, A0A6L3ZE81)
  guanosine(46) in tRNA + S-adenosyl-L-methionine = N(7)-methylguanosine(46) in tRNA + S-adenosyl-L-homocysteine [RHEA:42708]
